A KEGG organism pathway
Organism: Tatumella sp. TA1 (Prokaryotes > Bacteria > Enterobacteria > Tatumella)
The steps and any description are KEGG's general ones. This genome's genes are matched to them by orthology.
Only part of this genome's gene assignments is listed here.

[Reactions]
Nicotinate D-ribonucleotide <=> Deamino-NAD+. ATP + Nicotinate D-ribonucleotide <=> Diphosphate + Deamino-NAD+ (R03005, EC 2.7.7.1). Catalysed by HTH-type transcriptional regulator, transcriptional repressor of NAD biosynthesis genes: nadR (EFZ10_02655).
Nicotinate D-ribonucleotide <=> Nicotinate. Nicotinate D-ribonucleotide + Diphosphate + ADP + Orthophosphate <=> Nicotinate + 5-Phospho-alpha-D-ribose 1-diphosphate + ATP + H2O + H+ (R01724, EC 6.3.4.21). Catalysed by nicotinate phosphoribosyltransferase: pncB (EFZ10_05195).
Nicotinate D-ribonucleotide => Nicotinate D-ribonucleoside. Nicotinate D-ribonucleotide + H2O <=> Nicotinate D-ribonucleoside + Orthophosphate (R03346, EC 3.1.3.5). Catalysed by 5'-nucleotidase: EFZ10_04445; 5'/3'-nucleotidase: surE (EFZ10_03265).
Nicotinate D-ribonucleoside <=> Nicotinate. Nicotinate D-ribonucleoside + Orthophosphate <=> Nicotinate + alpha-D-Ribose 1-phosphate + H+ (R02295, EC 2.4.2.1). Catalysed by purine-nucleoside phosphorylase: deoD (EFZ10_13175).
Nicotinamide D-ribonucleotide <=> NAD+. ATP + Nicotinamide D-ribonucleotide <=> Diphosphate + NAD+ (R00137, EC 2.7.7.1). Catalysed by HTH-type transcriptional regulator, transcriptional repressor of NAD biosynthesis genes: nadR.
Nicotinamide D-ribonucleotide => Nicotinamide-beta-riboside. Nicotinamide D-ribonucleotide + H2O <=> Nicotinamide-beta-riboside + Orthophosphate (R02323, EC 3.1.3.5). Catalysed by 5'-nucleotidase: EFZ10_04445; 5'/3'-nucleotidase: surE.
Nicotinamide-beta-riboside <=> Nicotinamide. Nicotinamide-beta-riboside + Orthophosphate <=> Nicotinamide + alpha-D-Ribose 1-phosphate (R02294, EC 2.4.2.1). Catalysed by purine-nucleoside phosphorylase: deoD.
Nicotinamide-beta-riboside => Nicotinamide D-ribonucleotide. ATP + Nicotinamide-beta-riboside <=> ADP + Nicotinamide D-ribonucleotide (R02324, EC 2.7.1.22). Catalysed by HTH-type transcriptional regulator, transcriptional repressor of NAD biosynthesis genes: nadR.

Name of this pathway: Nicotinate and nicotinamide metabolism - Tatumella sp. TA1
KEGG pathway tatu00760
Class: Metabolism > Metabolism of cofactors and vitamins
